One subsystem of AGORA2 Rhizobium leguminosarum Vaf 108, a genome-scale metabolic model of Rhizobium leguminosarum Vaf 108, version 2.01: 9 reactions and 14 genes.

1. acetyl-CoA C-acyltransferase (butanoyl-CoA) (r), EC 2.3.1.16
   Acetyl-CoA + Butanoyl-CoA ⇌ 3-Oxohexanoyl-CoA + CoA  (cytosol)
   Genes: (BMW22_RS18770 or BMW22_RS37315 or BMW22_RS28750) or (BMW22_RS37315 or BMW22_RS33005 or BMW22_RS28750 or BMW22_RS18770 or BMW22_RS22640)

2. acetyl-CoA C-acyltransferase (hexanoyl-CoA) (r), EC 2.3.1.16
   Acetyl-CoA + Hexanoyl-CoA (n-C6:0CoA) ⇌ 3-Oxooctanoyl-CoA + CoA  (cytosol)
   Genes: BMW22_RS18770 or BMW22_RS37315 or BMW22_RS28750

3. acetyl-CoA C-acyltransferase (octanoyl-CoA) (r), EC 2.3.1.16
   Acetyl-CoA + Octanoyl-CoA (n-C8:0CoA) ⇌ 3-Oxodecanoyl-CoA + CoA  (cytosol)
   Genes: BMW22_RS18770 or BMW22_RS28750 or BMW22_RS37315

4. acetyl-CoA C-acyltransferase (decanoyl-CoA) (r), EC 2.3.1.16
   Acetyl-CoA + Decanoyl-CoA (n-C10:0CoA) ⇌ 3-Oxododecanoyl-CoA + CoA  (cytosol)
   Genes: BMW22_RS28750 or BMW22_RS37315 or BMW22_RS18770

5. acetyl-CoA C-acyltransferase (dodecanoyl-CoA) (r), EC 2.3.1.16
   Acetyl-CoA + Dodecanoyl-CoA (n-C12:0CoA) ⇌ 3-Oxotetradecanoyl-CoA + CoA  (cytosol)
   Genes: BMW22_RS28750 or BMW22_RS37315 or BMW22_RS18770

6. acetyl-CoA C-acyltransferase (tetradecanoyl-CoA) (r), EC 2.3.1.16
   Acetyl-CoA + Tetradecanoyl-CoA (n-C14:0CoA) ⇌ 3-oxopalmitoyl-CoA(4-) + CoA  (cytosol)
   Genes: BMW22_RS28750 or BMW22_RS37315 or BMW22_RS18770

7. Acetyl Coenzyme A Carboxylase, EC 6.4.1.2
   Acetyl-CoA + ATP + Bicarbonate → ADP + H+ + Malonyl-CoA + phosphate  (cytosol)
   Genes: BMW22_RS08305 or BMW22_RS08305

8. Malonyl Coenzyme A-Acp Transacylase, EC 2.3.1.85
   acyl carrier protein + Malonyl-CoA ⇌ CoA + Malonyl-[acyl-carrier protein]  (cytosol)
   Genes: BMW22_RS12760

9. Acetyl Coenzyme A Acp Transacylase, EC 2.3.1.38
   acyl carrier protein + Acetyl-CoA ⇌ Acetyl-ACP + CoA  (cytosol)
   Genes: BMW22_RS12320 and (BMW22_RS09085 or BMW22_RS40060 or BMW22_RS06955 or BMW22_RS12745 or BMW22_RS06950 or BMW22_RS09705)

Subsystem: Fatty acid oxidation